# Amino acid metabolism > degradation > branched-chain amino acid > acyl-CoA dehydrogenase oxidation > ETF electron transfer flavoprotein heterodimer > subunit beta

Organism: Citrus clementina
Source: MapMan bin assignment (PLAZA 5.0)

Genes assigned to this bin (1):
- LOC18033145 (electron transfer flavoprotein subunit beta, mitochondrial)

Identifier: 4.2.7.8.1.2
Parent bin: Amino acid metabolism > degradation > branched-chain amino acid > acyl-CoA dehydrogenase oxidation > ETF electron transfer flavoprotein heterodimer
